Organism: Zoysia japonica ssp. nagirizaki
Source: MapMan bin assignment (PLAZA 5.0)

MRNA polyadenylation (26):
Zjn_sc00047.1.g02500.1.sm.mkhc, Zjn_sc00008.1.g07220.1.am.mkhc, Zjn_sc00029.1.g03120.1.am.mkhc, Zjn_sc00004.1.g00080.1.sm.mkhc, Zjn_sc00014.1.g10220.1.am.mkhc, Zjn_sc00041.1.g01270.1.am.mkhc, Zjn_sc00012.1.g09040.1.sm.mkhc, Zjn_sc00031.1.g01920.1.sm.mk, Zjn_sc00008.1.g02540.1.am.mkhc, Zjn_sc00004.1.g13820.1.sm.mkhc, Zjn_sc00041.1.g00980.1.am.mkhc, Zjn_sc00063.1.g00530.1.am.mk, Zjn_sc00075.1.g00180.1.sm.mkhc, Zjn_sc01682.1.g00010.1.cf.mkhc, Zjn_sc00015.1.g04580.1.sm.mkhc, Zjn_sc00210.1.g00040.1.am.mk, Zjn_sc00013.1.g10310.1.am.mkhc, Zjn_sc00027.1.g04910.1.sm.mkhc, Zjn_sc00112.1.g00370.1.am.mk, Zjn_sc00007.1.g04120.1.sm.mkhc, Zjn_sc00023.1.g06820.1.am.mkhc, Zjn_sc00063.1.g00540.1.sm.mkhc, Zjn_sc00049.1.g04090.1.sm.mkhc, Zjn_sc00219.1.g00130.1.am.mkhc, Zjn_sc00097.1.g01060.1.sm.mkhc,
Zjn_sc00015.1.g00290.1.sm.mkhc

SnRNA maturation (5):
Zjn_sc00014.1.g10220.1.am.mkhc, Zjn_sc00005.1.g08370.1.am.mk, Zjn_sc00013.1.g10310.1.am.mkhc, Zjn_sc00034.1.g03720.1.sm.mkhc, Zjn_sc00031.1.g02060.1.sm.mk

MapMan bin: RNA processing > RNA 3'-end processing
Identifier: 16.3
Parent bin: RNA processing
Child terms with annotated genes: RNA processing > RNA 3'-end processing > mRNA polyadenylation (26); RNA processing > RNA 3'-end processing > snRNA maturation (5)
